# Solute transport > channels > fluoride anion export channel (FEX)

Organism: Calamus simplicifolius
Source: MapMan bin assignment (PLAZA 5.0)

Genes assigned to this bin (1):
- CALSI_Maker00047116

Identifier: 24.3.16
Parent bin: Solute transport > channels
